CDP-diacylglycerol biosynthesis in Pseudanabaena biceps PCC 7429

Class: Phospholipid metabolism. Proteins placed by automatic annotation (unreviewed entries).

Sub-pathway: CDP-diacylglycerol from sn-glycerol 3-phosphate
Step 3 of 3: phosphatidate cytidylyltransferase (EC 2.7.7.41). Genes: Pse7429DRAFT_1010 (L8N519)
  a 1,2-diacyl-sn-glycero-3-phosphate + CTP + H(+) = a CDP-1,2-diacyl-sn-glycerol + diphosphate [RHEA:16229]
